# RNA biosynthesis > transcriptional regulation > WRKY transcription factor activity > WRKY-regulatory transcriptional co-factor (VQ)

Organism: Musa acuminata
Source: MapMan bin assignment (PLAZA 5.0)

Genes assigned to this bin (21):
Ma02_g19810, Ma07_g13640, Ma10_g14220, Ma09_g05630, Ma05_g03290, Ma10_g21420, Ma07_g08130, Ma08_g28300, Ma04_g33870, Ma10_g19180, Ma04_g19530, Ma04_g02610, Ma06_g11800, Ma09_g23790, Ma08_g17560, Ma10_g06590, Ma04_g10410, Ma08_g20970, Ma03_g28630, Ma01_g05820, Ma03_g16500

Identifier: 15.5.22.2
Parent bin: RNA biosynthesis > transcriptional regulation > WRKY transcription factor activity
